Organism: Malus domestica
Source: MapMan bin assignment (PLAZA 5.0)

Genes assigned to this bin (2):
- MD15G1261900
- MD02G1147600

MapMan bin: Vesicle trafficking > post-Golgi trafficking > vesicle tethering > HOPS/CORVET tethering complexes > HOPS-specific component VPS39
Identifier: 22.3.4.9.5
Parent bin: Vesicle trafficking > post-Golgi trafficking > vesicle tethering > HOPS/CORVET tethering complexes
